Clusters of the STRING functional association network
Organism: Thalassiosira pseudonana

Mixed, incl. Ras protein signal transduction, and Succinylglutamate desuccinylase/aspartoacylase: B8BTC3_THAPS, B8BXB8_THAPS, B8BY31_THAPS, B8C5S8_THAPS, B8CCJ0_THAPS, B8CD49_THAPS
Glycosyltransferase, GlcNAc, and Myosin: THAPS_38073, THAPS_263298, B8BQM3_THAPS, B8BQS7_THAPS, B8BV45_THAPS, B8BVL3_THAPS, B8BVY8_THAPS, B8BWB0_THAPS, B8BYE4_THAPS, B8BYW4_THAPS, B8BZ32_THAPS, B8BZ76_THAPS, B8BZA4_THAPS, B8BZY1_THAPS, B8C1Q9_THAPS, B8C5F9_THAPS, B8C5T4_THAPS, B8C7X9_THAPS, B8C9M5_THAPS, B8C9M8_THAPS, B8CGF8_THAPS, B8LBM5_THAPS, B8LDB2_THAPS
Glycosyltransferase, GlcNAc, and Myosin: THAPS_263298, B8BQM3_THAPS, B8BQS7_THAPS, B8BVL3_THAPS, B8BVY8_THAPS, B8BWB0_THAPS, B8BYE4_THAPS, B8BYW4_THAPS, B8BZ32_THAPS, B8BZ76_THAPS, B8BZA4_THAPS, B8BZY1_THAPS, B8C1Q9_THAPS, B8C5F9_THAPS, B8C5T4_THAPS, B8C9M5_THAPS, B8LBM5_THAPS, B8LDB2_THAPS
Myosin, and Chitin synthase: THAPS_263298, B8BQM3_THAPS, B8BVL3_THAPS, B8BVY8_THAPS, B8BWB0_THAPS, B8BZ32_THAPS, B8BZ76_THAPS, B8C5T4_THAPS, B8LBM5_THAPS, B8LDB2_THAPS
Chitin synthase, and Myosin: THAPS_263298, B8BQM3_THAPS, B8BVY8_THAPS, B8BZ32_THAPS, B8C5T4_THAPS
Mixed, incl. Ribosomal protein L24, and Ribosomal protein L7/L30: rpl3, rpl22, rpl24, RL7, B8C1A4_THAPS
Glycosyltransferase, GlcNAc: B8BYE4_THAPS, B8BYW4_THAPS, B8BZA4_THAPS, B8C1Q9_THAPS, B8C5F9_THAPS
Mostly uncharacterized, incl. PIH1, N-terminal, and HIT zinc finger: THAPS_6779, B8BQ38_THAPS, B8BQM8_THAPS, B8BRM6_THAPS, B8BT78_THAPS, B8BU55_THAPS, B8BVY0_THAPS, B8BXL2_THAPS, B8BY95_THAPS, B8BZE5_THAPS, B8C217_THAPS, B8C2X7_THAPS, B8C3K0_THAPS, B8C4L1_THAPS, B8C538_THAPS, B8C5S0_THAPS, B8C753_THAPS, B8C785_THAPS, B8C8Z0_THAPS, B8CF10_THAPS, B8CFJ9_THAPS, B8LC26_THAPS, B8LDU0_THAPS
Mixed, incl. PIH1, N-terminal, and Telomere maintenance via telomerase: THAPS_6779, B8BQ38_THAPS, B8BQM8_THAPS, B8BRM6_THAPS, B8BT78_THAPS, B8BU55_THAPS, B8BVY0_THAPS, B8BXL2_THAPS, B8BY95_THAPS, B8BZE5_THAPS, B8C217_THAPS, B8C3K0_THAPS, B8C5S0_THAPS, B8C8Z0_THAPS, B8CF10_THAPS, B8CFJ9_THAPS, B8LC26_THAPS, B8LDU0_THAPS
Uncharacterized: B8BU55_THAPS, B8BVY0_THAPS, B8BXL2_THAPS, B8BZE5_THAPS, B8C3K0_THAPS, B8CF10_THAPS, B8LDU0_THAPS
Mixed, incl. PIH1, N-terminal, and Telomere maintenance via telomerase: B8BQM8_THAPS, B8BRM6_THAPS, B8BT78_THAPS, B8C217_THAPS, B8C8Z0_THAPS, B8CFJ9_THAPS, B8LC26_THAPS
Mixed, incl. NUDIX hydrolase, conserved site, and Regulation of mRNA stability by proteins that bind AU-rich elements: THAPS_6764, THAPS_6817, THAPS_6857, HSF32, THAPS_35464, THAPS_23577, B8BQC9_THAPS, B8BQN2_THAPS, B8BT68_THAPS, B8BVH2_THAPS, B8BWM0_THAPS, B8BZL8_THAPS, B8C1S1_THAPS, B8C2P5_THAPS, B8C2R9_THAPS, B8C3K5_THAPS, B8C533_THAPS, B8C5E8_THAPS, B8C6E1_THAPS, B8C7F5_THAPS, B8CAJ7_THAPS, B8CD87_THAPS, B8CFK4_THAPS, B8CFL8_THAPS, B8LBN2_THAPS, B8LBX5_THAPS, B8LDP0_THAPS
Mixed, incl. NUDIX hydrolase, conserved site, and RNA-binding protein ZFP36-like: THAPS_6817, THAPS_35464, THAPS_23577, B8BQC9_THAPS, B8BT68_THAPS, B8BVH2_THAPS, B8BWM0_THAPS, B8BZL8_THAPS, B8C1S1_THAPS, B8C2P5_THAPS, B8C2R9_THAPS, B8C3K5_THAPS, B8C533_THAPS, B8C7F5_THAPS, B8CAJ7_THAPS, B8CD87_THAPS, B8CFK4_THAPS, B8CFL8_THAPS, B8LBN2_THAPS, B8LBX5_THAPS
Mixed, incl. NUDIX hydrolase, conserved site, and RNA-binding protein ZFP36-like: THAPS_6817, THAPS_23577, B8BT68_THAPS, B8BWM0_THAPS, B8BZL8_THAPS, B8C2P5_THAPS, B8C2R9_THAPS, B8C3K5_THAPS, B8C533_THAPS, B8C7F5_THAPS, B8CAJ7_THAPS, B8CD87_THAPS, B8CFK4_THAPS, B8LBN2_THAPS, B8LBX5_THAPS
Mixed, incl. U1-like zinc finger, and RNA-binding protein ZFP36-like: B8BT68_THAPS, B8BWM0_THAPS, B8C2R9_THAPS, B8CD87_THAPS, B8CFK4_THAPS
Phosphate bond hydrolysis by NUDT proteins, and NADP catabolic process: THAPS_23577, B8BZL8_THAPS, B8C3K5_THAPS, B8C533_THAPS, B8C7F5_THAPS
Mixed, incl. Subtilase family, and Zinc finger, RING-type: THAPS_10791, THAPS_25356, THAPS_16746, THAPS_263092, THAPS_6796, THAPS_269257, THAPS_23605, THAPS_23335, B8BQD1_THAPS, B8BQF0_THAPS, B8BQF9_THAPS, B8BQV6_THAPS, B8BQW3_THAPS, B8BSD4_THAPS, B8BTL4_THAPS, B8BU13_THAPS, B8BUG6_THAPS, B8BUG7_THAPS, B8BUJ9_THAPS, B8BW95_THAPS, B8BWI5_THAPS, B8BY38_THAPS, B8C0P5_THAPS, B8C0V9_THAPS, B8C1A8_THAPS, B8C2N3_THAPS, B8C2S3_THAPS, B8C2V0_THAPS, B8C2W0_THAPS, B8C2W1_THAPS, B8C4T9_THAPS, B8C778_THAPS, B8C7E8_THAPS, B8C7Y2_THAPS, B8C8H1_THAPS, B8C9Q9_THAPS, B8CAR1_THAPS, B8CCP2_THAPS, B8CCW5_THAPS, B8CD43_THAPS, B8CDG6_THAPS, B8CF23_THAPS, B8CF24_THAPS, B8CG52_THAPS, B8LCB2_THAPS, B8LCC3_THAPS, B8LCG6_THAPS, B8LDH6_THAPS, B8LDH8_THAPS
Mixed, incl. Subtilase family, and Zinc finger, RING-type: THAPS_10791, THAPS_16746, THAPS_263092, THAPS_6796, THAPS_269257, THAPS_23335, B8BQD1_THAPS, B8BQF0_THAPS, B8BQV6_THAPS, B8BSD4_THAPS, B8BTL4_THAPS, B8BU13_THAPS, B8BUG6_THAPS, B8BUG7_THAPS, B8BUJ9_THAPS, B8BW95_THAPS, B8BWI5_THAPS, B8BY38_THAPS, B8C0P5_THAPS, B8C0V9_THAPS, B8C1A8_THAPS, B8C2N3_THAPS, B8C2S3_THAPS, B8C2V0_THAPS, B8C2W0_THAPS, B8C2W1_THAPS, B8C4T9_THAPS, B8C7E8_THAPS, B8C9Q9_THAPS, B8CAR1_THAPS, B8CDG6_THAPS, B8CG52_THAPS, B8LCB2_THAPS, B8LCC3_THAPS, B8LCG6_THAPS, B8LDH6_THAPS, B8LDH8_THAPS
Subtilase family, and Zinc finger, RING-type: THAPS_263092, THAPS_6796, THAPS_269257, THAPS_23335, B8BSD4_THAPS, B8BTL4_THAPS, B8BUG6_THAPS, B8BUG7_THAPS, B8BUJ9_THAPS, B8BWI5_THAPS, B8BY38_THAPS, B8C0P5_THAPS, B8C1A8_THAPS, B8C2N3_THAPS, B8C2S3_THAPS, B8C2W0_THAPS, B8C2W1_THAPS, B8C4T9_THAPS, B8CAR1_THAPS, B8CDG6_THAPS, B8CG52_THAPS, B8LCB2_THAPS, B8LCC3_THAPS, B8LCG6_THAPS, B8LDH6_THAPS, B8LDH8_THAPS
Mixed, incl. Subtilase family, and Sterol binding: THAPS_263092, THAPS_269257, THAPS_23335, B8BSD4_THAPS, B8BUG6_THAPS, B8BUG7_THAPS, B8BUJ9_THAPS, B8BWI5_THAPS, B8BY38_THAPS, B8C0P5_THAPS, B8C1A8_THAPS, B8C2N3_THAPS, B8C2S3_THAPS, B8C2W0_THAPS, B8C2W1_THAPS, B8C4T9_THAPS, B8CAR1_THAPS, B8LCB2_THAPS, B8LCG6_THAPS, B8LDH6_THAPS, B8LDH8_THAPS
Mixed, incl. Subtilase family, and Sterol binding: THAPS_263092, THAPS_269257, B8BSD4_THAPS, B8BUG6_THAPS, B8BUG7_THAPS, B8BWI5_THAPS, B8BY38_THAPS, B8C0P5_THAPS, B8C1A8_THAPS, B8C2S3_THAPS, B8C2W1_THAPS, B8C4T9_THAPS, B8CAR1_THAPS, B8LCG6_THAPS, B8LDH6_THAPS, B8LDH8_THAPS
TagA/B/C/D, peptidase domain, and Sterol binding: B8BUG6_THAPS, B8BUG7_THAPS, B8BY38_THAPS, B8C2S3_THAPS, B8CAR1_THAPS, B8LCG6_THAPS
Subtilisin Carlsberg-like catalytic domain, and Protein ubiquitination: THAPS_263092, THAPS_269257, B8C2W1_THAPS, B8C4T9_THAPS, B8LDH6_THAPS, B8LDH8_THAPS
Mixed, incl. Malate transport, and TraB/PryY-like: THAPS_10791, THAPS_16746, B8BQD1_THAPS, B8BQF0_THAPS, B8BQV6_THAPS, B8BU13_THAPS, B8BW95_THAPS, B8C0V9_THAPS, B8C2V0_THAPS, B8C7E8_THAPS, B8C9Q9_THAPS
TraB/PryY-like, and Malate transport: B8BQF0_THAPS, B8BQV6_THAPS, B8BU13_THAPS, B8BW95_THAPS, B8C9Q9_THAPS
Chondroitin sulfate/dermatan sulfate metabolism, and Ubiquitin carboxyl-terminal hydrolase: THAPS_23605, B8BQW3_THAPS, B8C778_THAPS, B8C7Y2_THAPS, B8C8H1_THAPS, B8CD43_THAPS, B8CF23_THAPS, B8CF24_THAPS
Mixed, incl. Cellular response to hypoxia, and MAP2K and MAPK activation: B8BYU2_THAPS, B8BZ17_THAPS, B8BZB7_THAPS, B8BZI5_THAPS, B8CAK7_THAPS, B8CBB6_THAPS, B8CBR5_THAPS, B8CFG2_THAPS, B8CFL5_THAPS, B8LCP2_THAPS, B8LEH3_THAPS
Mixed, incl. Cellular response to hypoxia, and MAP2K and MAPK activation: B8BYU2_THAPS, B8BZB7_THAPS, B8CBR5_THAPS, B8CFG2_THAPS, B8CFL5_THAPS, B8LCP2_THAPS
Mixed, incl. Orc1-like, AAA ATPase domain, and cGMP metabolic process: THAPS_263123, THAPS_263128, THAPS_35637, THAPS_23598, B8BRK7_THAPS, B8BRK9_THAPS, B8BS60_THAPS, B8BTG6_THAPS, B8BTI3_THAPS, B8BTI5_THAPS, B8BU27_THAPS, B8BX25_THAPS, B8BYJ1_THAPS, B8BZX7_THAPS, B8C004_THAPS, B8C0W9_THAPS, B8C228_THAPS, B8C229_THAPS, B8C2R7_THAPS, B8C3E5_THAPS, B8C548_THAPS, B8C549_THAPS, FHK1, B8C6S6_THAPS, B8C7L4_THAPS, B8C7M7_THAPS, B8C7N6_THAPS, B8C7S4_THAPS, B8C7Y4_THAPS, B8C7Y6_THAPS, GPA1, B8C8J0_THAPS, B8C8W4_THAPS, B8C8Z4_THAPS, B8C910_THAPS, B8CAA8_THAPS, B8CAL1_THAPS, B8CAW1_THAPS, B8CAW2_THAPS, B8CBP8_THAPS, B8CBT0_THAPS, B8CBV7_THAPS, GPA2, B8CCW6_THAPS, B8CCW7_THAPS, B8CCW9_THAPS, B8CCX0_THAPS, B8CD26_THAPS, B8CDH2_THAPS, B8CFU4_THAPS, B8CGP9_THAPS, B8LC02_THAPS, B8LC29_THAPS, B8LC51_THAPS, B8LC52_THAPS, B8LDU3_THAPS, B8LDV1_THAPS, B8LDW3_THAPS, B8LDZ5_THAPS, B8LEH4_THAPS
cGMP metabolic process, and Cyclic-nucleotide phosphodiesterase activity: THAPS_263123, THAPS_263128, THAPS_35637, B8BRK7_THAPS, B8BRK9_THAPS, B8BX25_THAPS, B8BYJ1_THAPS, B8C004_THAPS, B8C2R7_THAPS, B8C3E5_THAPS, B8C548_THAPS, B8C549_THAPS, FHK1, B8C7N6_THAPS, B8C7S4_THAPS, B8C7Y4_THAPS, B8C7Y6_THAPS, GPA1, B8C8W4_THAPS, B8C8Z4_THAPS, B8C910_THAPS, B8CAW1_THAPS, B8CAW2_THAPS, B8CBT0_THAPS, GPA2, B8CDH2_THAPS, B8CFU4_THAPS, B8LC29_THAPS, B8LC51_THAPS, B8LC52_THAPS
cGMP metabolic process, and Cyclic-nucleotide phosphodiesterase activity: THAPS_263123, THAPS_263128, THAPS_35637, B8BX25_THAPS, B8BYJ1_THAPS, B8C004_THAPS, B8C2R7_THAPS, B8C3E5_THAPS, B8C549_THAPS, FHK1, B8C7S4_THAPS, B8C7Y4_THAPS, GPA1, B8C8W4_THAPS, B8C8Z4_THAPS, B8C910_THAPS, B8CAW1_THAPS, B8CAW2_THAPS, B8CBT0_THAPS, GPA2, B8LC29_THAPS, B8LC51_THAPS, B8LC52_THAPS
Cyclic-nucleotide phosphodiesterase activity, and Adenylyl- / guanylyl cyclase, catalytic domain: THAPS_263123, THAPS_263128, THAPS_35637, B8BX25_THAPS, B8BYJ1_THAPS, B8C004_THAPS, B8C3E5_THAPS, B8C7S4_THAPS, B8C7Y4_THAPS, GPA1, B8C8W4_THAPS, B8C910_THAPS, B8CAW1_THAPS, B8CAW2_THAPS, B8CBT0_THAPS, GPA2, B8LC29_THAPS, B8LC52_THAPS
Mixed, incl. GTPase complex, and cGMP-mediated signaling: THAPS_263123, THAPS_263128, B8BYJ1_THAPS, B8C3E5_THAPS, B8C7S4_THAPS, GPA1, B8CAW1_THAPS, B8CAW2_THAPS, B8CBT0_THAPS, GPA2, B8LC29_THAPS
GTPase complex, and RGS domain: THAPS_263123, B8C3E5_THAPS, GPA1, B8CBT0_THAPS, GPA2
Mixed, incl. Adenylyl cyclase class-4/guanylyl cyclase, conserved site, and Glycosyltransferase family 28 C-terminal domain: B8BRK7_THAPS, B8BRK9_THAPS, B8C548_THAPS, B8C7Y6_THAPS, B8CDH2_THAPS, B8CFU4_THAPS
Orc1-like, AAA ATPase domain: THAPS_23598, B8BS60_THAPS, B8BTG6_THAPS, B8BTI3_THAPS, B8BTI5_THAPS, B8BU27_THAPS, B8C0W9_THAPS, B8C228_THAPS, B8C229_THAPS, B8C6S6_THAPS, B8C7L4_THAPS, B8C8J0_THAPS, B8CAA8_THAPS, B8CAL1_THAPS, B8CBP8_THAPS, B8CBV7_THAPS, B8CCW9_THAPS, B8CCX0_THAPS, B8CD26_THAPS, B8LC02_THAPS, B8LDU3_THAPS, B8LDV1_THAPS, B8LDW3_THAPS, B8LDZ5_THAPS, B8LEH4_THAPS
Orc1-like, AAA ATPase domain, and Tetratricopeptide-like helical domain superfamily: THAPS_23598, B8BS60_THAPS, B8BTG6_THAPS, B8BTI3_THAPS, B8BTI5_THAPS, B8C0W9_THAPS, B8C228_THAPS, B8C229_THAPS, B8C6S6_THAPS, B8C7L4_THAPS, B8CAA8_THAPS, B8CAL1_THAPS, B8CBP8_THAPS, B8CBV7_THAPS, B8CCW9_THAPS, B8CCX0_THAPS, B8LC02_THAPS, B8LDU3_THAPS, B8LDV1_THAPS, B8LDZ5_THAPS
Orc1-like, AAA ATPase domain, and Tetratricopeptide-like helical domain superfamily: THAPS_23598, B8BS60_THAPS, B8BTG6_THAPS, B8BTI3_THAPS, B8C0W9_THAPS, B8C228_THAPS, B8C229_THAPS, B8C7L4_THAPS, B8CAA8_THAPS, B8CAL1_THAPS, B8CCW9_THAPS, B8CCX0_THAPS, B8LDU3_THAPS, B8LDV1_THAPS, B8LDZ5_THAPS
Orc1-like, AAA ATPase domain, and Tetratricopeptide-like helical domain superfamily: THAPS_23598, B8C0W9_THAPS, B8C228_THAPS, B8C7L4_THAPS, B8CAA8_THAPS, B8CAL1_THAPS, B8CCW9_THAPS, B8CCX0_THAPS, B8LDU3_THAPS, B8LDZ5_THAPS
Orc1-like, AAA ATPase domain: B8C228_THAPS, B8C7L4_THAPS, B8CAA8_THAPS, B8LDU3_THAPS, B8LDZ5_THAPS
